Malonyl-CoA biosynthesis in Rufibacter immobilis

Class: Lipid metabolism. Proteins placed by automatic annotation (unreviewed entries).

Sub-pathway: malonyl-CoA from acetyl-CoA
Step 1 of 1: biotin carboxylase (EC 6.3.4.14). Genes: accC (EFA69_18680, A0A3M9MRE3)
  N(6)-biotinyl-L-lysyl-[protein] + hydrogencarbonate + ATP = N(6)-carboxybiotinyl-L-lysyl-[protein] + ADP + phosphate + H(+) [RHEA:13501]
Step 1 of 1: acetyl-CoA carboxytransferase (EC 2.1.3.15). Genes: accA (EFA69_17265, A0A3M9MSZ4), accD (EFA69_09335, A0A3M9MW87)
  N(6)-carboxybiotinyl-L-lysyl-[protein] + acetyl-CoA = N(6)-biotinyl-L-lysyl-[protein] + malonyl-CoA [RHEA:54728]

Not placed at a step:
Other members. Genes: accC (EFA69_16355, A0A3M9MSJ3)
